NADH dehydrogenase in Methylocystis SC2

Genome GCF_000304315.1 (Alphaproteobacteria); 15 of 15 orthologous groups present.

- NuoB, NADH:ubiquinone oxidoreductase 20 kD subunit (chain B) or related Fe-S oxidoreductase (COG0377; EC 7.1.1.2): BN69_RS08745 (WP_014891229.1, 196 aa)
  a ubiquinone + NADH + 5 H(+)(in) = a ubiquinol + NAD(+) + 4 H(+)(out)
- NuoD, NADH:ubiquinone oxidoreductase 49 kD subunit (chain D) (COG0649; EC 7.1.1.2): BN69_RS08735 (WP_014891227.1, 406 aa)
  a ubiquinone + NADH + 5 H(+)(in) = a ubiquinol + NAD(+) + 4 H(+)(out)
- NuoK, NADH:ubiquinone oxidoreductase subunit 11 or 4L (chain K) (COG0713; EC 7.1.1.2): BN69_RS08700 (WP_173370414.1, 102 aa)
  a ubiquinone + NADH + 5 H(+)(in) = a ubiquinol + NAD(+) + 4 H(+)(out)
- NuoA, NADH:ubiquinone oxidoreductase subunit 3 (chain A) (COG0838; EC 7.1.1.2): BN69_RS08750 (WP_014891230.1, 120 aa)
  a ubiquinone + NADH + 5 H(+)(in) = a ubiquinol + NAD(+) + 4 H(+)(out)
- NuoJ, NADH:ubiquinone oxidoreductase subunit 6 (chain J) (COG0839; EC 7.1.1.2): BN69_RS08705 (WP_014891221.1, 200 aa)
  a ubiquinone + NADH + 5 H(+)(in) = a ubiquinol + NAD(+) + 4 H(+)(out)
- NuoC, NADH:ubiquinone oxidoreductase 27 kD subunit (chain C) (COG0852; EC 7.1.1.2): BN69_RS08740 (WP_014891228.1, 200 aa)
  a ubiquinone + NADH + 5 H(+)(in) = a ubiquinol + NAD(+) + 4 H(+)(out)
- NuoH, NADH:ubiquinone oxidoreductase subunit 1 (chain H) (COG1005; EC 7.1.1.2): BN69_RS08715 (WP_041927255.1, 341 aa)
  a ubiquinone + NADH + 5 H(+)(in) = a ubiquinol + NAD(+) + 4 H(+)(out)
- NuoN, NADH:ubiquinone oxidoreductase subunit 2 (chain N) (COG1007; EC 7.1.1.2): BN69_RS08685 (WP_014891217.1, 477 aa)
  a ubiquinone + NADH + 5 H(+)(in) = a ubiquinol + NAD(+) + 4 H(+)(out)
- NuoM, NADH:ubiquinone oxidoreductase subunit 4 (chain M) (COG1008; EC 7.1.1.2): BN69_RS08690 (WP_014891218.1, 502 aa)
  a ubiquinone + NADH + 5 H(+)(in) = a ubiquinol + NAD(+) + 4 H(+)(out)
- NuoL, Membrane H+-translocase/NADH:ubiquinone oxidoreductase subunit 5 (chain L)/Multisubunit Na+/H+ antiporter, MnhA subunit (COG1009; EC 7.1.1.2): BN69_RS08695 (WP_014891219.1, 677 aa)
  a ubiquinone + NADH + 5 H(+)(in) = a ubiquinol + NAD(+) + 4 H(+)(out)
- NuoG, NADH dehydrogenase/NADH:ubiquinone oxidoreductase 75 kD subunit (chain G) (COG1034; EC 7.1.1.2): BN69_RS08720 (WP_014891224.1, 686 aa)
  a ubiquinone + NADH + 5 H(+)(in) = a ubiquinol + NAD(+) + 4 H(+)(out)
- NuoI, Formate hydrogenlyase subunit 6/NADH:ubiquinone oxidoreductase 23 kD subunit (chain I) (COG1143; EC 7.1.1.2): BN69_RS08710 (WP_014891222.1, 162 aa)
  a ubiquinone + NADH + 5 H(+)(in) = a ubiquinol + NAD(+) + 4 H(+)(out)
- NuoF, NADH:ubiquinone oxidoreductase, NADH-binding 51 kD subunit (chain F) (COG1894; EC 7.1.1.2): BN69_RS07270 (WP_014890933.1, 516 aa), BN69_RS08725 (WP_014891225.1, 434 aa)
  a ubiquinone + NADH + 5 H(+)(in) = a ubiquinol + NAD(+) + 4 H(+)(out)
- NuoE, NADH:ubiquinone oxidoreductase 24 kD subunit (chain E) (COG1905; EC 7.1.1.2): BN69_RS07275 (WP_014890934.1, 157 aa), BN69_RS08730 (WP_014891226.1, 204 aa)
  a ubiquinone + NADH + 5 H(+)(in) = a ubiquinol + NAD(+) + 4 H(+)(out)
- NDUFA12, NADH:ubiquinone oxidoreductase NDUFA12 subunit (Leigh syndrome) (COG3761): BN69_RS16300 (WP_014892747.1, 135 aa)
